NAPG: predicted functional interactions
Reactome functional interaction network. Organism: Homo sapiens.

NAPG has a predicted functional interaction (classifier score) with BET1 (0.94), NAPA (0.97), NAPB (0.95), NSF (0.93), RAB11FIP5 (0.91), SCFD1 (0.92), SEC22B (0.91), SNAP29 (0.91), STX10 (0.89), STX16 (0.92), STX18 (0.92), STX5 (0.92), STX6 (0.89), VAMP2 (0.92), VAMP7 (0.92).